Organism: Physcomitrium patens
Source: MapMan bin assignment (PLAZA 5.0)

Genes assigned to this bin (2):
- LOC112287154 (inositol transporter 1)
- LOC112292925 (putative inositol transporter 2)

MapMan bin: Solute transport > carrier-mediated transport > MFS superfamily > SP family > inositol transporter (INT)
Identifier: 24.2.2.1.3
Parent bin: Solute transport > carrier-mediated transport > MFS superfamily > SP family
